D-tagatose 6-phosphate degradation in Limnochorda pilosa

Class: Carbohydrate metabolism. Proteins placed by automatic annotation (unreviewed entries).

Sub-pathway: D-glyceraldehyde 3-phosphate and glycerone phosphate from D-tagatose 6-phosphate
Step 1 of 2: tagatose-6-phosphate kinase (EC 2.7.1.144). Genes: LIP_2181 (A0A0K2SLY4)
  D-tagatofuranose 6-phosphate + ATP = D-tagatofuranose 1,6-bisphosphate + ADP + H(+) [RHEA:12420]
